A KEGG organism pathway
Organism: Providencia vermicola (Prokaryotes > Bacteria > Enterobacteria > Providencia)
Genes are placed on KEGG's reference pathway by orthology. The organism may not use every step.

## Reaction sequence 1 (genes listed for only part of it)
1. Sulfur-carrier protein => Adenylyl-[sulfur-carrier protein]. Sulfur-carrier protein + ATP <=> Adenylyl-[sulfur-carrier protein] + Diphosphate (R07459, EC 2.7.7.73). Catalysed by sulfur carrier protein ThiS adenylyltransferase: G3341_01755.
2. Adenylyl-[sulfur-carrier protein] => Thiocarboxy-[sulfur-carrier protein]. [Enzyme]-S-sulfanylcysteine + Adenylyl-[sulfur-carrier protein] + Reduced acceptor <=> AMP + Thiocarboxy-[sulfur-carrier protein] + [Enzyme]-cysteine + Acceptor (R07461, EC 2.8.1.4). Catalysed by tRNA uracil 4-sulfurtransferase: thiI (G3341_03475).
3. New starting compound: L-Tyrosine => Iminoglycine. L-Tyrosine + S-Adenosyl-L-methionine + Reduced acceptor <=> Iminoglycine + 4-Cresol + 5'-Deoxyadenosine + L-Methionine + Acceptor (R10246, EC 4.1.99.19). Catalysed by 2-iminoacetate synthase: thiH (G3341_01740).
4. 1-Deoxy-D-xylulose 5-phosphate + Iminoglycine + Thiocarboxy-[sulfur-carrier protein] => 2-[(2R,5Z)-2-Carboxy-4-methylthiazol-5(2H)-ylidene]ethyl phosphate. 1-Deoxy-D-xylulose 5-phosphate + Iminoglycine + Thiocarboxy-[sulfur-carrier protein] <=> 2-[(2R,5Z)-2-Carboxy-4-methylthiazol-5(2H)-ylidene]ethyl phosphate + Sulfur-carrier protein + 2 H2O (R10247, EC 2.8.1.10). Catalysed by thiazole synthase: G3341_01745.
5. 2-[(2R,5Z)-2-Carboxy-4-methylthiazol-5(2H)-ylidene]ethyl phosphate => 2-(2-Carboxy-4-methylthiazol-5-yl)ethyl phosphate. Reaction R09977. No gene is listed for this step.
6. New starting compound: Aminoimidazole ribotide => 4-Amino-2-methyl-5-(phosphooxymethyl)pyrimidine. Aminoimidazole ribotide + S-Adenosyl-L-methionine <=> 4-Amino-2-methyl-5-(phosphooxymethyl)pyrimidine + 5'-Deoxyadenosine + L-Methionine + Formate + CO (R03472, EC 4.1.99.17). Catalysed by phosphomethylpyrimidine synthase: thiC (G3341_01765).
7. 4-Amino-2-methyl-5-(phosphooxymethyl)pyrimidine => 4-Amino-5-hydroxymethyl-2-methylpyrimidine diphosphate. ATP + 4-Amino-2-methyl-5-(phosphooxymethyl)pyrimidine <=> ADP + 4-Amino-5-hydroxymethyl-2-methylpyrimidine diphosphate (R04509, EC 2.7.4.7). Catalysed by hydroxymethylpyrimidine/phosphomethylpyrimidine kinase: thiD (G3341_09250).
8. 4-Amino-5-hydroxymethyl-2-methylpyrimidine diphosphate + 2-(2-Carboxy-4-methylthiazol-5-yl)ethyl phosphate => Thiamin monophosphate. 4-Amino-5-hydroxymethyl-2-methylpyrimidine diphosphate + 2-(2-Carboxy-4-methylthiazol-5-yl)ethyl phosphate <=> Thiamin monophosphate + Diphosphate + CO2 (R10712, EC 2.5.1.3). Catalysed by thiamine-phosphate pyrophosphorylase: thiE (G3341_01760).
9. Thiamin monophosphate => Thiamin diphosphate. ATP + Thiamin monophosphate <=> ADP + Thiamin diphosphate (R00617, EC 2.7.4.16). Catalysed by thiamine-monophosphate kinase: thiL (G3341_03455).

## Reaction sequence 2
1. 5-(2-Hydroxyethyl)-4-methylthiazole => 4-Methyl-5-(2-phosphooxyethyl)thiazole. ATP + 5-(2-Hydroxyethyl)-4-methylthiazole <=> ADP + 4-Methyl-5-(2-phosphooxyethyl)thiazole (R04448, EC 2.7.1.50). Catalysed by hydroxyethylthiazole kinase: thiM (G3341_19340).
2. New starting compound: 4-Amino-5-hydroxymethyl-2-methylpyrimidine => 4-Amino-2-methyl-5-(phosphooxymethyl)pyrimidine. ATP + 4-Amino-5-hydroxymethyl-2-methylpyrimidine <=> ADP + 4-Amino-2-methyl-5-(phosphooxymethyl)pyrimidine (R03471, EC 2.7.1.49). Catalysed by hydroxymethylpyrimidine/phosphomethylpyrimidine kinase: thiD.
3. 4-Amino-2-methyl-5-(phosphooxymethyl)pyrimidine => 4-Amino-5-hydroxymethyl-2-methylpyrimidine diphosphate. Reaction R04509 (thiD), as in step 7 of reaction sequence 1.
4. 4-Amino-5-hydroxymethyl-2-methylpyrimidine diphosphate + 4-Methyl-5-(2-phosphooxyethyl)thiazole => Thiamin monophosphate. 4-Amino-5-hydroxymethyl-2-methylpyrimidine diphosphate + 4-Methyl-5-(2-phosphooxyethyl)thiazole <=> Diphosphate + Thiamin monophosphate (R03223, EC 2.5.1.3). Catalysed by thiamine-phosphate pyrophosphorylase: thiE.

## Further reactions
- Thiamin monophosphate => Thiamine. Thiamin monophosphate + H2O <=> Thiamine + Orthophosphate (R02135, EC 3.1.3.1, 3.1.3.100). Catalysed by alkaline phosphatase: phoA (G3341_02865); ribosome biogenesis GTPase / thiamine phosphate phosphatase: rsgA (G3341_18055).
- Thiamin diphosphate => Thiamin monophosphate. Thiamin diphosphate + H2O <=> Thiamin monophosphate + Orthophosphate (R00615, EC 3.6.1.-). Catalysed by ribosome biogenesis GTPase / thiamine phosphate phosphatase: rsgA.
- Thiamin diphosphate => Thiamin triphosphate. Thiamin diphosphate + ADP <=> Thiamin triphosphate + AMP (R11319, EC 2.7.4.3). Catalysed by adenylate kinase: adk (G3341_05265).
- Thiamine => Thiamin monophosphate. ATP + Thiamine <=> ADP + Thiamin monophosphate (R02134, EC 2.7.1.89). Catalysed by thiamine kinase: G3341_08980.
- D-Glyceraldehyde 3-phosphate + Pyruvate => 1-Deoxy-D-xylulose 5-phosphate. Pyruvate + D-Glyceraldehyde 3-phosphate <=> 1-Deoxy-D-xylulose 5-phosphate + CO2 (R05636, EC 2.2.1.7). Catalysed by 1-deoxy-D-xylulose-5-phosphate synthase: dxs (G3341_03460).
- [Enzyme]-cysteine + L-Cysteine => [Enzyme]-S-sulfanylcysteine. [Enzyme]-cysteine + L-Cysteine <=> [Enzyme]-S-sulfanylcysteine + L-Alanine (R07460, EC 2.8.1.7). Catalysed by cysteine desulfurase: G3341_07295.

The pathway described above: Thiamine metabolism - Providencia vermicola
KEGG pathway pvc00730
Class: Metabolism > Metabolism of cofactors and vitamins

## Modules complete in this genome
- Thiamine biosynthesis, prokaryotes, AIR (+ DXP/tyrosine) => TMP/TPP (M00127)
- Thiamine salvage pathway, HMP/HET => TMP (M00899)
